# Exopolysaccharide biosynthesis - Planctellipticum variicoloris
KEGG pathway pvar00543
Organism: Planctellipticum variicoloris (Prokaryotes > Bacteria > Planctomycetota > Planctellipticum)
Derived from the reference map by orthology, which does not show that the pathway is active here.
Class: Metabolism > Glycan biosynthesis and metabolism

[Genes]
* SH412_000628: undecaprenyl/decaprenyl-phosphate alpha-N-acetylglucosaminyl 1-phosphate transferase [K02851; EC 2.7.8.33, 2.7.8.35]
* SH412_003315: undecaprenyl/decaprenyl-phosphate alpha-N-acetylglucosaminyl 1-phosphate transferase [K02851; EC 2.7.8.33, 2.7.8.35]
* SH412_001761: serine acetyltransferase [K00640; EC 2.3.1.30]
* cysE (SH412_005588): serine O-acetyltransferase [K00640; EC 2.3.1.30]
